Pathway: Ether lipid metabolism - Candidatus Uabimicrobium amorphum
KEGG pathway uam00565
Organism: Candidatus Uabimicrobium amorphum (Prokaryotes > Bacteria > Planctomycetota > Uabimicrobium)
Genes are placed on KEGG's reference pathway by orthology. The organism may not use every step.
Class: Metabolism > Lipid metabolism

Reactions
* O-1-Alk-1-enyl-2-acyl-sn-glycero-3-phosphoethanolamine => 1-(1-Alkenyl)-sn-glycero-3-phosphoethanolamine. O-1-Alk-1-enyl-2-acyl-sn-glycero-3-phosphoethanolamine + H2O <=> 1-(1-Alkenyl)-sn-glycero-3-phosphoethanolamine + Carboxylate (R07379, EC 3.1.1.4). Catalysed by phospholipase A1/A2: UABAM_06658.
* 1-Radyl-2-acyl-sn-glycero-3-phosphocholine => 1-Organyl-2-lyso-sn-glycero-3-phosphocholine. 1-Radyl-2-acyl-sn-glycero-3-phosphocholine + H2O <=> 1-Organyl-2-lyso-sn-glycero-3-phosphocholine + Carboxylate (R07387, EC 3.1.1.4). Catalysed by phospholipase A1/A2: UABAM_06658.
